Pathway: Arginine and proline metabolism - Pseudomonas xantholysinigenes
KEGG pathway pxn00330
Organism: Pseudomonas xantholysinigenes (Prokaryotes > Bacteria > other Gammaproteobacteria > Pseudomonas)
Derived from the reference map by orthology, which does not show that the pathway is active here.
Class: Metabolism > Amino acid metabolism

## Arginine succinyltransferase pathway, arginine => glutamate (module M00879, complete in this genome)
1) L-Arginine => N2-Succinyl-L-arginine. Succinyl-CoA + L-Arginine <=> CoA + N2-Succinyl-L-arginine (R00832, EC 2.3.1.109). Catalysed by arginine N-succinyltransferase: astA (HU772_017480), aruF (HU772_017485).
2) N2-Succinyl-L-arginine => N2-Succinyl-L-ornithine. N2-Succinyl-L-arginine + 2 H2O <=> N2-Succinyl-L-ornithine + CO2 + 2 Ammonia (R04189, EC 3.5.3.23). Catalysed by succinylarginine dihydrolase: astB (HU772_017470).
3) N2-Succinyl-L-ornithine => N-Succinyl-L-glutamate 5-semialdehyde. N2-Succinyl-L-ornithine + 2-Oxoglutarate <=> N-Succinyl-L-glutamate 5-semialdehyde + L-Glutamate (R04217, EC 2.6.1.81). Catalysed by succinylornithine aminotransferase: HU772_017490.
4) N-Succinyl-L-glutamate 5-semialdehyde => N-Succinyl-L-glutamate. N-Succinyl-L-glutamate 5-semialdehyde + NAD+ + H2O <=> N-Succinyl-L-glutamate + NADH + H+ (R05049, EC 1.2.1.71). Catalysed by succinylglutamic semialdehyde dehydrogenase: astD (HU772_017475).
5) N-Succinyl-L-glutamate => L-Glutamate. N-Succinyl-L-glutamate + H2O <=> L-Glutamate + Succinate (R00411, EC 3.5.1.96). Catalysed by succinylglutamate desuccinylase: astE (HU772_017460).

## Proline biosynthesis, glutamate => proline (module M00015, complete in this genome)
1) L-Glutamate => L-Glutamyl 5-phosphate. ATP + L-Glutamate <=> ADP + L-Glutamyl 5-phosphate (R00239, EC 2.7.2.11). Catalysed by glutamate 5-kinase: proB (HU772_021215).
2) L-Glutamyl 5-phosphate => L-Glutamate 5-semialdehyde. L-Glutamate 5-semialdehyde + Orthophosphate + NADP+ <=> L-Glutamyl 5-phosphate + NADPH + H+ (R03313, EC 1.2.1.41). Catalysed by glutamate-5-semialdehyde dehydrogenase: HU772_003000.
3) L-Glutamate 5-semialdehyde <=> (S)-1-Pyrroline-5-carboxylate. L-Glutamate 5-semialdehyde <=> (S)-1-Pyrroline-5-carboxylate + H2O (R03314). Non-enzymatic.
4) (S)-1-Pyrroline-5-carboxylate <=> L-Proline. L-Proline + NADP+ <=> (S)-1-Pyrroline-5-carboxylate + NADPH + H+ (R01251, EC 1.5.1.2). Catalysed by pyrroline-5-carboxylate reductase: HU772_023320.

## Proline degradation, proline => glutamate (module M00970, complete in this genome)
1) L-Proline => (S)-1-Pyrroline-5-carboxylate. L-Proline + Quinone <=> (S)-1-Pyrroline-5-carboxylate + Hydroquinone (R01253, EC 1.5.5.2). Catalysed by RHH-type transcriptional regulator, proline utilization regulon repressor / proline dehydrogenase / delta 1-pyrroline-5-carboxylate dehydrogenase: putA (HU772_022560).
2) (S)-1-Pyrroline-5-carboxylate <=> L-Glutamate 5-semialdehyde. L-Glutamate 5-semialdehyde <=> (S)-1-Pyrroline-5-carboxylate + H2O (R03314). Non-enzymatic.
3) L-Glutamate 5-semialdehyde => L-Glutamate. L-Glutamate 5-semialdehyde + NADP+ + H2O <=> L-Glutamate + NADPH + H+ (R13148, EC 1.2.1.88). Catalysed by RHH-type transcriptional regulator, proline utilization regulon repressor / proline dehydrogenase / delta 1-pyrroline-5-carboxylate dehydrogenase: putA.

## Proline metabolism (module M00972, partly present)
1) L-Ornithine <=> L-Glutamate 5-semialdehyde. L-Ornithine + 2-Oxoglutarate <=> L-Glutamate 5-semialdehyde + L-Glutamate (R00667, EC 2.6.1.13). Catalysed by ornithine--oxo-acid transaminase: HU772_010575.
2) L-Glutamate 5-semialdehyde <=> (S)-1-Pyrroline-5-carboxylate. L-Glutamate 5-semialdehyde <=> (S)-1-Pyrroline-5-carboxylate + H2O (R03314). Non-enzymatic.
3) (S)-1-Pyrroline-5-carboxylate <=> L-Proline. L-Proline + NAD+ <=> (S)-1-Pyrroline-5-carboxylate + NADH + H+ (R01248, EC 1.5.1.2). Catalysed by pyrroline-5-carboxylate reductase: HU772_023320. Alternatively: Reaction R01251 (HU772_023320), as in step 4 of module M00015.
4) L-Proline => (S)-1-Pyrroline-5-carboxylate. Reaction R01253 (putA), as in step 1 of module M00970.

## GABA biosynthesis, prokaryotes, putrescine => GABA (module M00136, partly present)
1) Putrescine => gamma-L-Glutamylputrescine. Reaction R07414. No gene is listed for this step.
2) gamma-L-Glutamylputrescine => gamma-Glutamyl-gamma-aminobutyraldehyde. gamma-L-Glutamylputrescine + H2O + Oxygen <=> gamma-Glutamyl-gamma-aminobutyraldehyde + Ammonia + Hydrogen peroxide (R07415, EC 1.4.3.-). Catalysed by gamma-glutamylputrescine oxidase: HU772_012340, HU772_013330, HU772_013790, HU772_015470, HU772_017865, HU772_018315, HU772_024275.
3) gamma-Glutamyl-gamma-aminobutyraldehyde => 4-(L-gamma-Glutamylamino)butanoate. gamma-Glutamyl-gamma-aminobutyraldehyde + NAD+ + H2O <=> 4-(L-gamma-Glutamylamino)butanoate + NADH + H+ (R07417, EC 1.2.1.99). Catalysed by 4-(gamma-glutamylamino)butanal dehydrogenase: HU772_013260. Alternatively: gamma-Glutamyl-gamma-aminobutyraldehyde + NADP+ + H2O <=> 4-(L-gamma-Glutamylamino)butanoate + NADPH + H+ (R07418, EC 1.2.1.99). Catalysed by 4-(gamma-glutamylamino)butanal dehydrogenase: HU772_013260.
4) 4-(L-gamma-Glutamylamino)butanoate => 4-Aminobutanoate. Reaction R07419. No gene is listed for this step.

## Further reactions
- L-Arginine => Agmatine. L-Arginine <=> Agmatine + CO2 (R00566, EC 4.1.1.19). Catalysed by arginine decarboxylase: HU772_016030; arginine decarboxylase: speA (HU772_021870).
- N-Acetylputrescine => N4-Acetylaminobutanal. N-Acetylputrescine + H2O + Oxygen <=> N4-Acetylaminobutanal + Ammonia + Hydrogen peroxide (R04025, EC 1.4.3.4). Catalysed by monoamine oxidase: HU772_022760.
- L-Ornithine => Putrescine. L-Ornithine <=> Putrescine + CO2 (R00670, EC 4.1.1.17). Catalysed by ornithine decarboxylase: HU772_020325.
- 4-Guanidinobutanamide => 4-Guanidinobutanoate. 4-Guanidinobutanamide + H2O <=> 4-Guanidinobutanoate + Ammonia (R03180, EC 3.5.1.4). Catalysed by amidase: HU772_015015.
- 4-Guanidinobutanoate <=> 4-Aminobutanoate. 4-Guanidinobutanoate + H2O <=> 4-Aminobutanoate + Urea (R01990, EC 3.5.3.7). Catalysed by guanidinobutyrase: speB (HU772_017730).
- L-Arginine => 5-Guanidino-2-oxopentanoate. L-Arginine + Pyruvate <=> 5-Guanidino-2-oxopentanoate + L-Alanine (R08197, EC 2.6.1.84). Catalysed by arginine:pyruvate transaminase: HU772_014345.
- 4-Guanidinobutanal => 4-Guanidinobutanoate. 4-Guanidinobutanal + NAD+ + H2O <=> 4-Guanidinobutanoate + NADH + H+ (R03177, EC 1.2.1.54). Catalysed by 4-guanidinobutyraldehyde dehydrogenase / NAD-dependent aldehyde dehydrogenase: HU772_024300.
- Agmatine => N-Carbamoylputrescine. Agmatine + H2O <=> N-Carbamoylputrescine + Ammonia (R01416, EC 3.5.3.12). Catalysed by agmatine deiminase: aguA (HU772_001245), HU772_004000, HU772_004015.
- N-Carbamoylputrescine => Putrescine. N-Carbamoylputrescine + H2O <=> Putrescine + CO2 + Ammonia (R01152, EC 3.5.1.53). Catalysed by N-carbamoylputrescine amidase: aguB (HU772_004010).
- 4-Aminobutyraldehyde => 4-Aminobutanoate. 4-Aminobutyraldehyde + NAD+ + H2O <=> 4-Aminobutanoate + NADH + H+ (R02549, EC 1.2.1.-). Catalysed by 4-guanidinobutyraldehyde dehydrogenase / NAD-dependent aldehyde dehydrogenase: HU772_024300.
- Putrescine => 4-Aminobutyraldehyde. Putrescine + Pyruvate <=> 4-Aminobutyraldehyde + L-Alanine (R08714, EC 2.6.1.113). Catalysed by putrescine---pyruvate transaminase: HU772_023800, HU772_013255.
- Carboxyspermidine => Spermidine. Carboxyspermidine <=> Spermidine + CO2 (R09081, EC 4.1.1.96). Catalysed by carboxynorspermidine decarboxylase: nspC (HU772_015040).
- Creatinine => N-Methylhydantoin. Creatinine + H2O <=> N-Methylhydantoin + Ammonia (R02922, EC 3.5.4.21). Catalysed by cytosine/creatinine deaminase: HU772_013580; cytosine/creatinine deaminase: HU772_011220.
- L-Glutamate 5-semialdehyde => L-Glutamate. L-Glutamate 5-semialdehyde + NAD+ + H2O <=> L-Glutamate + NADH + H+ (R00245, EC 1.2.1.88). Catalysed by RHH-type transcriptional regulator, proline utilization regulon repressor / proline dehydrogenase / delta 1-pyrroline-5-carboxylate dehydrogenase: putA.
- (S)-1-Pyrroline-5-carboxylate => L-Glutamate. (S)-1-Pyrroline-5-carboxylate + NAD+ + 2 H2O <=> L-Glutamate + NADH + H+ (R00707, EC 1.2.1.88). Catalysed by RHH-type transcriptional regulator, proline utilization regulon repressor / proline dehydrogenase / delta 1-pyrroline-5-carboxylate dehydrogenase: putA.
- L-1-Pyrroline-3-hydroxy-5-carboxylate => Hydroxyproline. Hydroxyproline + NAD+ <=> L-1-Pyrroline-3-hydroxy-5-carboxylate + NADH + H+ (R03291, EC 1.5.1.2). Catalysed by pyrroline-5-carboxylate reductase: HU772_023320.
- L-1-Pyrroline-3-hydroxy-5-carboxylate => Hydroxyproline. Hydroxyproline + NADP+ <=> L-1-Pyrroline-3-hydroxy-5-carboxylate + NADPH + H+ (R03293, EC 1.5.1.2). Catalysed by pyrroline-5-carboxylate reductase: HU772_023320.
- L-4-Hydroxyglutamate semialdehyde => L-erythro-4-Hydroxyglutamate. L-erythro-4-Hydroxyglutamate + NADH + H+ <=> L-4-Hydroxyglutamate semialdehyde + NAD+ + H2O (R05051, EC 1.2.1.88). Catalysed by RHH-type transcriptional regulator, proline utilization regulon repressor / proline dehydrogenase / delta 1-pyrroline-5-carboxylate dehydrogenase: putA.
- L-erythro-4-Hydroxyglutamate => (4R)-4-Hydroxy-2-oxoglutarate. L-erythro-4-Hydroxyglutamate + 2-Oxoglutarate <=> (4R)-4-Hydroxy-2-oxoglutarate + L-Glutamate (R05052, EC 2.6.1.1). Catalysed by aspartate aminotransferase: HU772_017545.
- L-1-Pyrroline-3-hydroxy-5-carboxylate => L-erythro-4-Hydroxyglutamate. L-1-Pyrroline-3-hydroxy-5-carboxylate + NAD+ + 2 H2O <=> L-erythro-4-Hydroxyglutamate + NADH + H+ (R04444, EC 1.2.1.88). Catalysed by RHH-type transcriptional regulator, proline utilization regulon repressor / proline dehydrogenase / delta 1-pyrroline-5-carboxylate dehydrogenase: putA.
- L-1-Pyrroline-3-hydroxy-5-carboxylate => L-erythro-4-Hydroxyglutamate. L-1-Pyrroline-3-hydroxy-5-carboxylate + NADP+ + 2 H2O <=> L-erythro-4-Hydroxyglutamate + NADPH + H+ (R04445, EC 1.2.1.88). Catalysed by RHH-type transcriptional regulator, proline utilization regulon repressor / proline dehydrogenase / delta 1-pyrroline-5-carboxylate dehydrogenase: putA.
- L-Ornithine <=> L-Proline. L-Ornithine <=> L-Proline + Ammonia (R00671, EC 4.3.1.12). Catalysed by ornithine cyclodeaminase: HU772_008750.
- Peptide => L-Proline. Peptide + H2O <=> L-Proline + Peptide (R00135, EC 3.4.11.5). Catalysed by proline iminopeptidase: pip (HU772_022990).
- Carboxynorspermidine => Norspermidine. Carboxynorspermidine <=> Norspermidine + CO2 (R09082, EC 4.1.1.96). Catalysed by carboxynorspermidine decarboxylase: nspC.

## Compounds on the reference map, across all species
Peptide; S-Adenosyl-L-methionine; Pyruvate; L-Glutamate; Glyoxylate; L-Arginine; L-Ornithine; Urea; Putrescine; L-Proline; Agmatine; Sarcosine; p-Coumaroyl-CoA; Creatine; Spermidine; 4-Aminobutanoate; Feruloyl-CoA; 5-Aminopentanoate; N-Carbamoylputrescine; L-Aspartate 4-semialdehyde; Nitric oxide; 4-Aminobutyraldehyde; Guanidinoacetate; Spermine; D-Proline; Creatinine; Homocarnosine; 1,3-Diaminopropane; 4-Guanidinobutanoate; N-Carbamoylsarcosine; 5-Amino-2-oxopentanoic acid; S-Adenosylmethioninamine; Hydroxyproline; L-Glutamate 5-semialdehyde; N-Acetyl-L-glutamate 5-semialdehyde; Nopaline; Phosphocreatine; N-Methylhydantoin; 4-Guanidinobutanal; N-Acetylputrescine; 4-Acetamidobutanoate; 4-Guanidinobutanamide; Phosphoguanidinoacetate; L-Glutamyl 5-phosphate; N2-Succinyl-L-arginine; Norspermidine; N2-Succinyl-L-ornithine; 1-Pyrroline-2-carboxylate; 5-Guanidino-2-oxopentanoate; (S)-1-Pyrroline-5-carboxylate; Octopine; L-1-Pyrroline-3-hydroxy-5-carboxylate; trans-3-Hydroxy-L-proline; N-Succinyl-L-glutamate; N-Succinyl-L-glutamate 5-semialdehyde; N(omega)-Hydroxyarginine; N4-Acetylaminobutanal; L-4-Hydroxyglutamate semialdehyde; L-Arginine phosphate; (4R)-4-Hydroxy-2-oxoglutarate; L-erythro-4-Hydroxyglutamate; Feruloylputrescine; gamma-L-Glutamylputrescine; gamma-Glutamyl-gamma-aminobutyraldehyde; 4-(L-gamma-Glutamylamino)butanoate; Carboxyspermidine; Carboxynorspermidine; p-Coumaroylputrescine; cis-3-Hydroxy-L-proline

## Modules complete in this genome
- Proline biosynthesis, glutamate => proline (M00015)
- Arginine succinyltransferase pathway, arginine => glutamate (M00879)
- Proline degradation, proline => glutamate (M00970)

## Related pathways
- Citrate cycle (TCA cycle); Arginine biosynthesis; Alanine, aspartate and glutamate metabolism; Glycine, serine and threonine metabolism; Cysteine and methionine metabolism; Lysine degradation; beta-Alanine metabolism; D-Amino acid metabolism; Glutathione metabolism; Glyoxylate and dicarboxylate metabolism; Butanoate metabolism; Pantothenate and CoA biosynthesis
